MapMan bin: Amino acid metabolism > biosynthesis > glutamate family > glutamate-derived amino acids > ornithine > N2-acetylornithine aminotransferase
Species: Schrenkiella parvula
Database: MapMan bin assignment (PLAZA 5.0)
Identifier: 4.1.1.1.1.4
Parent bin: Amino acid metabolism > biosynthesis > glutamate family > glutamate-derived amino acids > ornithine

Genes assigned to this bin (1):
- Sp5g35170
